Organism: Chlamydomonas reinhardtii
Source: MapMan bin assignment (PLAZA 5.0)

Genes assigned to this bin (2):
- CHLRE_03g169550v5 (uncharacterized protein)
- CHLRE_09g395950v5 (uncharacterized protein)

MapMan bin: Cellular respiration > oxidative phosphorylation > alternative NAD(P)H dehydrogenase activities > alternative oxidase (AOx)
Identifier: 2.4.2.2
Parent bin: Cellular respiration > oxidative phosphorylation > alternative NAD(P)H dehydrogenase activities
